Oxidative Phosphorylation in Xanthomonas phaseoli pv. manihotis str. CIO151
Subsystem of Xam_void_CSM_workspace (davidoctaviobotero/Xpm_metabolic_model), a genome-scale metabolic model of Xanthomonas phaseoli pv. manihotis str. CIO151. It holds 10 reactions and 24 genes.
The model file names no subsystems; reactions are grouped by the subsystem or pathway that their identifiers have in BiGG, VMH, KEGG or MetaCyc, so a group may be only a fragment of its pathway.

1. ATP synthase (four protons for one ATP) (ATPS4r), EC 3.6.3.14
   ADP C10H12N5O10P2 [cytosol] + Phosphate [cytosol] + H+ [extracellular space] <-> 3 H+ [cytosol] + ATP C10H12N5O13P3 [cytosol] + H2O [cytosol]
   Genes: 1185660.4.peg.3724 and unknown gene and 1185660.4.peg.3721 and 1185660.4.peg.3725 and 1185660.4.peg.3723 and 1185660.4.peg.3722 and unknown genes

2. Cytochrome oxidase bo3 (ubiquinol-8: 2.5 protons) (CYTBO3)
   2.5 H+ [cytosol] + 0.5 O2 [cytosol] + Ubiquinol-8 [cytosol] -> H2O [cytosol] + 2.5 H+ [extracellular space] + Ubiquinone-8 [cytosol]
   Genes: 1185660.4.peg.2971 or 1185660.4.peg.2969 or 1185660.4.peg.2968 or 1185660.4.peg.2970 or (1185660.4.peg.1992 and 1185660.4.peg.1993) or (1185660.4.peg.2332 and unknown genes and 1185660.4.peg.2081 and unknown gene and 1185660.4.peg.2080 and unknown genes and 1185660.4.peg.1991 and 1185660.4.peg.1990 and unknown genes

3. Fumarate reductase (FRD7)
   Fumarate + Ubiquinol-8 -> Ubiquinone-8 + Succinate  (cytosol)
   Genes: 1185660.4.peg.2330 or (1185660.4.peg.2332 and unknown genes and 1185660.4.peg.2331) or (1185660.4.peg.2330 and 1185660.4.peg.2328)

4. Inorganic diphosphatase (IDPh), EC 3.6.1.1
   H2O + Diphosphate -> H+ + 2 Phosphate  (cytosol)
   Genes: 1185660.4.peg.3270

5. NADH dehydrogenase (demethylmenaquinone-8 & 0 protons) (NADH9)
   H+ + Nicotinamide adenine dinucleotide - reduced + 2-Demethylmenaquinone 8 -> Nicotinamide adenine dinucleotide + 2-Demethylmenaquinol 8  (cytosol)
   Genes: 1185660.4.peg.2385

6. NAD transhydrogenase (NADTRHD), EC 1.6.1.1, 1.6.1.2, 1.6.1.3
   Nicotinamide adenine dinucleotide - reduced + Nicotinamide adenine dinucleotide phosphate <-> Nicotinamide adenine dinucleotide + Nicotinamide adenine dinucleotide phosphate - reduced  (cytosol)
   Genes: 1185660.4.peg.950 or 1185660.4.peg.946

7. Succinate dehyrdogenase (SUCD4)
   Flavin adenine dinucleotide reduced + Ubiquinone-8 -> H+ + Flavin adenine dinucleotide oxidized + Ubiquinol-8  (cytosol)
   Genes: (1185660.4.peg.2330 and 1185660.4.peg.2328) or 1185660.4.peg.2332 or 1185660.4.peg.2331

8. NAD(P) transhydrogenase (THD2), EC 1.6.1.1
   Nicotinamide adenine dinucleotide - reduced [cytosol] + Nicotinamide adenine dinucleotide phosphate [cytosol] + 2 H+ [extracellular space] <-> 2 H+ [cytosol] + Nicotinamide adenine dinucleotide [cytosol] + Nicotinamide adenine dinucleotide phosphate - reduced [cytosol]
   Genes: unknown gene and (1185660.4.peg.950 or 1185660.4.peg.946)

9. Cytochrome oxidase bd (menaquinol-8: 2 protons) (CYTBD2pp)
   2 H+ [cytosol] + 0.5 O2 [cytosol] + Menaquinol 8 [cytosol] -> H2O [cytosol] + 2 H+ [extracellular space] + Menaquinone 8 [cytosol]
   Genes: 1185660.4.peg.2080 or 1185660.4.peg.2971 or 1185660.4.peg.1992 or 1185660.4.peg.2081 or 1185660.4.peg.2969 or 1185660.4.peg.1993 or 1185660.4.peg.2332 or 1185660.4.peg.2968 or 1185660.4.peg.2970

10. Glycerol-3-phosphate dehydrogenase (menaquinone-8) (G3PD6)
   Menaquinone 8 + Glycerol 3-phosphate -> Dihydroxyacetone phosphate + Menaquinol 8  (cytosol)
   Genes: 1185660.4.peg.640

Genes: 1185660.4.peg.3724, 1185660.4.peg.3721, 1185660.4.peg.3725, 1185660.4.peg.3723, 1185660.4.peg.3722, 1185660.4.peg.2080, 1185660.4.peg.2971, 1185660.4.peg.1992, 1185660.4.peg.2081, 1185660.4.peg.2969, 1185660.4.peg.1993, 1185660.4.peg.2332, 1185660.4.peg.2968, 1185660.4.peg.2970, 1185660.4.peg.1991, 1185660.4.peg.1990, 1185660.4.peg.2330, 1185660.4.peg.2331, 1185660.4.peg.2328, 1185660.4.peg.640, 1185660.4.peg.3270, 1185660.4.peg.2385, 1185660.4.peg.950, 1185660.4.peg.946